A KEGG organism pathway
Organism: Nitrobacter hamburgensis (Prokaryotes > Bacteria > Alphaproteobacteria > Nitrobacter)
Derived from the reference map by orthology, which does not show that the pathway is active here.

## Genes
Nham_2053: transcription-repair coupling factor [K03723; EC 5.6.2.4]
Nham_2081: UvrA family protein [K03701]
Nham_2923: Excinuclease ABC subunit B [K03702]
Nham_3146: Excinuclease ABC subunit C [K03703]
Nham_3768: ATP-dependent DNA helicase, Rep family [K03657; EC 5.6.2.4]
Nham_2739: ATP-dependent DNA helicase, Rep family [K03657; EC 5.6.2.4]
Nham_0453: DNA polymerase I [K02335; EC 2.7.7.7]
Nham_1290: DNA ligase, NAD-dependent [K01972; EC 6.5.1.2]

This pathway is Nucleotide excision repair - Nitrobacter hamburgensis.
KEGG pathway nha03420
Class: Genetic Information Processing > Replication and repair

Nucleotide excision repair (NER) is a mechanism to recognize and repair bulky DNA damage caused by compounds, environmental carcinogens, and exposure to UV-light. In humans hereditary defects in the NER pathway are linked to at least three diseases: xeroderma pigmentosum (XP), Cockayne syndrome (CS), and trichothiodystrophy (TTD). The repair of damaged DNA involves at least 30 polypeptides within two different sub-pathways of NER known as transcription-coupled repair (TCR-NER) and global genome repair (GGR-NER). TCR refers to the expedited repair of lesions located in the actively transcribed strand of genes by RNA polymerase II (RNAP II). In GGR-NER the first step of damage recognition involves XPC-hHR23B complex together with XPE complex (in prokaryotes, uvrAB complex). The following steps of GGR-NER and TCR-NER are similar.
